Organism: Caldanaerobius fijiensis DSM 17918. Proteins placed by automatic annotation (unreviewed entries).

Member: UDP-N-acetylglucosamine diphosphorylase (EC 2.7.7.23); glucosamine-1-phosphate N-acetyltransferase (EC 2.3.1.157). Genes: glmU (SAMN02746089_01723, A0A1M5ATH4)
  N-acetyl-alpha-D-glucosamine 1-phosphate + UTP + H(+) = UDP-N-acetyl-alpha-D-glucosamine + diphosphate [RHEA:13509]
  alpha-D-glucosamine 1-phosphate + acetyl-CoA = N-acetyl-alpha-D-glucosamine 1-phosphate + CoA + H(+) [RHEA:13725]

Pathway: LPS lipid A biosynthesis (bacterial outer membrane biogenesis) in Caldanaerobius fijiensis DSM 17918.
